A KEGG organism pathway
Organism: Paenibacillus nuruki (Prokaryotes > Bacteria > Bacilli > Paenibacillus)
Projected from a reference pathway through KEGG orthologs, so not all of it need apply to this organism.

## Reaction sequence 1
Step 1: Pyruvate => (S)-2-Acetolactate. (S)-2-Acetolactate + CO2 <=> 2 Pyruvate (R00226, EC 2.2.1.6). Catalysed by acetolactate synthase I/II/III large subunit: ilvB (AASFL403_12750), alsS (AASFL403_13940); acetolactate synthase I/III small subunit: ilvN (AASFL403_12745).
Step 2: (S)-2-Acetolactate <=> 3-Hydroxy-3-methyl-2-oxobutanoic acid (R05071, EC 1.1.1.86). Catalysed by ketol-acid reductoisomerase: ilvC (AASFL403_12740).
Step 3: 3-Hydroxy-3-methyl-2-oxobutanoic acid <=> (R)-2,3-Dihydroxy-3-methylbutanoate. (R)-2,3-Dihydroxy-3-methylbutanoate + NADP+ <=> 3-Hydroxy-3-methyl-2-oxobutanoic acid + NADPH + H+ (R04440, EC 1.1.1.86). Catalysed by ketol-acid reductoisomerase: ilvC.
  Alternative to steps 2-3: (S)-2-Acetolactate => (R)-2,3-Dihydroxy-3-methylbutanoate. (R)-2,3-Dihydroxy-3-methylbutanoate + NADP+ <=> (S)-2-Acetolactate + NADPH + H+ (R04439, EC 1.1.1.86). Catalysed by ketol-acid reductoisomerase: ilvC.
Step 4: (R)-2,3-Dihydroxy-3-methylbutanoate => 3-Methyl-2-oxobutanoic acid. (R)-2,3-Dihydroxy-3-methylbutanoate <=> 3-Methyl-2-oxobutanoic acid + H2O (R04441, EC 4.2.1.9). Catalysed by dihydroxy-acid dehydratase: ilvD (AASFL403_02205), ilvD (AASFL403_07740).
Step 5: 3-Methyl-2-oxobutanoic acid => L-Valine. L-Valine + 2-Oxoglutarate <=> 3-Methyl-2-oxobutanoic acid + L-Glutamate (R01214, EC 2.6.1.42). Catalysed by branched-chain amino acid aminotransferase: AASFL403_19950.
Step 6: New starting compound: 2-Oxobutanoate => (S)-2-Aceto-2-hydroxybutanoate. Pyruvate + 2-Oxobutanoate <=> (S)-2-Aceto-2-hydroxybutanoate + CO2 (R08648, EC 2.2.1.6). Catalysed by acetolactate synthase I/II/III large subunit: ilvB, alsS; acetolactate synthase I/III small subunit: ilvN.
Step 7: (S)-2-Aceto-2-hydroxybutanoate <=> (R)-3-Hydroxy-3-methyl-2-oxopentanoate (R05069, EC 1.1.1.86). Catalysed by ketol-acid reductoisomerase: ilvC.
Step 8: (R)-3-Hydroxy-3-methyl-2-oxopentanoate <=> (R)-2,3-Dihydroxy-3-methylpentanoate. (R)-2,3-Dihydroxy-3-methylpentanoate + NADP+ <=> (R)-3-Hydroxy-3-methyl-2-oxopentanoate + NADPH + H+ (R05068, EC 1.1.1.86). Catalysed by ketol-acid reductoisomerase: ilvC.
Step 9: (R)-2,3-Dihydroxy-3-methylpentanoate => (S)-3-Methyl-2-oxopentanoic acid. (R)-2,3-Dihydroxy-3-methylpentanoate <=> (S)-3-Methyl-2-oxopentanoic acid + H2O (R05070, EC 4.2.1.9). Catalysed by dihydroxy-acid dehydratase: ilvD.
Step 10: (S)-3-Methyl-2-oxopentanoic acid => L-Isoleucine. L-Isoleucine + 2-Oxoglutarate <=> (S)-3-Methyl-2-oxopentanoic acid + L-Glutamate (R02199, EC 2.6.1.42). Catalysed by branched-chain amino acid aminotransferase: AASFL403_19950.

## Reaction sequence 2
Step 1: 3-Methyl-2-oxobutanoic acid + Acetyl-CoA => alpha-Isopropylmalate. alpha-Isopropylmalate + CoA <=> Acetyl-CoA + 3-Methyl-2-oxobutanoic acid + H2O (R01213, EC 2.3.3.13). Catalysed by 2-isopropylmalate synthase: cimA (AASFL403_11065), AASFL403_12735, AASFL403_13650.
Step 2: alpha-Isopropylmalate <=> (2R,3S)-3-Isopropylmalate. alpha-Isopropylmalate <=> 2-Isopropylmaleate + H2O (R03968, EC 4.2.1.33). Catalysed by 3-isopropylmalate/(R)-2-methylmalate dehydratase large subunit: leuC (AASFL403_05270); 3-isopropylmalate/(R)-2-methylmalate dehydratase small subunit: AASFL403_05275. Then: (2R,3S)-3-Isopropylmalate <=> 2-Isopropylmaleate + H2O (R04001, EC 4.2.1.33). Catalysed by 3-isopropylmalate/(R)-2-methylmalate dehydratase large subunit: leuC; 3-isopropylmalate/(R)-2-methylmalate dehydratase small subunit: AASFL403_05275.
Step 3: (2R,3S)-3-Isopropylmalate => 4-Methyl-2-oxopentanoate. (2R,3S)-3-Isopropylmalate + NAD+ <=> (2S)-2-Isopropyl-3-oxosuccinate + NADH + H+ (R04426, EC 1.1.1.85). Catalysed by 3-isopropylmalate dehydrogenase: leuB (AASFL403_12720). Then: 4-Methyl-2-oxopentanoate + CO2 <=> (2S)-2-Isopropyl-3-oxosuccinate (R01652). Non-enzymatic.

## Reaction sequence 3 (genes listed for only part of it)
Step 1: Pyruvate => (R)-2-Methylmalate. Reaction R07399. No gene is listed for this step.
Step 2: (R)-2-Methylmalate => 2-Methylmaleate. (R)-2-Methylmalate <=> 2-Methylmaleate + H2O (R03896, EC 4.2.1.35). Catalysed by 3-isopropylmalate/(R)-2-methylmalate dehydratase large subunit: leuC; 3-isopropylmalate/(R)-2-methylmalate dehydratase small subunit: AASFL403_05275.
Step 3: 2-Methylmaleate => D-erythro-3-Methylmalate. 2-Methylmaleate + H2O <=> D-erythro-3-Methylmalate (R03898, EC 4.2.1.35). Catalysed by 3-isopropylmalate/(R)-2-methylmalate dehydratase large subunit: leuC; 3-isopropylmalate/(R)-2-methylmalate dehydratase small subunit: AASFL403_05275.
Step 4: D-erythro-3-Methylmalate => 2-Oxobutanoate. 2-Oxobutanoate + CO2 + NADH + H+ <=> D-erythro-3-Methylmalate + NAD+ (R00994, EC 1.1.1.85). Catalysed by 3-isopropylmalate dehydrogenase: leuB.

## Further reactions
  L-Threonine => 2-Oxobutanoate. L-Threonine <=> 2-Oxobutanoate + Ammonia (R00996, EC 4.3.1.19). Catalysed by threonine dehydratase: ilvA (AASFL403_15710).
  L-Leucine <=> 4-Methyl-2-oxopentanoate. L-Leucine + 2-Oxoglutarate <=> 4-Methyl-2-oxopentanoate + L-Glutamate (R01090, EC 2.6.1.42). Catalysed by branched-chain amino acid aminotransferase: AASFL403_19950.

This pathway is Valine, leucine and isoleucine biosynthesis - Paenibacillus nuruki.
KEGG pathway pnk00290
Class: Metabolism > Amino acid metabolism

## Modules complete in this genome
  Valine/isoleucine biosynthesis, pyruvate => valine / 2-oxobutanoate => isoleucine (M00019)
  Isoleucine biosynthesis, threonine => 2-oxobutanoate => isoleucine (M00570)
  Leucine biosynthesis, 2-oxoisovalerate => 2-oxoisocaproate (M00432)
